Organism: Glycine max
Source: PlantRegMap
Method: promoter scan with the factor's binding motif, no further support

Genes with the motif in their promoter (423):
Glyma.13G085400 Glyma.09G009700 Glyma.10G295800 Glyma.17G112700 Glyma.08G330800 Glyma.19G233600 Glyma.13G134300 Glyma.14G058100 Glyma.03G027400 Glyma.09G173500 Glyma.07G019000 Glyma.12G098100 Glyma.13G312100 Glyma.03G042700 Glyma.02G046700 Glyma.20G110100 Glyma.13G129200 Glyma.U039400 Glyma.09G276600 Glyma.01G113500 Glyma.20G115100 Glyma.07G212000 Glyma.19G263100 Glyma.15G234000 Glyma.05G248000
Glyma.11G252200 Glyma.08G223200 Glyma.04G048900 Glyma.13G323100 Glyma.06G276100 Glyma.05G054000 Glyma.06G035200 Glyma.02G018700 Glyma.04G188800 Glyma.02G143900 Glyma.08G098900 Glyma.15G122200 Glyma.14G123700 Glyma.18G194200 Glyma.17G219500 Glyma.05G187400 Glyma.03G187800 Glyma.04G084300 Glyma.11G243100 Glyma.04G163900 Glyma.06G170100 Glyma.13G073800 Glyma.15G268500 Glyma.10G224300 Glyma.09G202900
Glyma.06G291300 Glyma.10G002600 Glyma.15G203000 Glyma.14G181200 Glyma.08G033800 Glyma.11G184800 Glyma.10G120000 Glyma.14G073800 Glyma.03G098500 Glyma.02G070800 Glyma.20G199800 Glyma.01G230600 Glyma.06G194900 Glyma.03G129900 Glyma.18G275700 Glyma.07G077400 Glyma.17G094700 Glyma.10G203400 Glyma.18G045700 Glyma.06G307900 Glyma.08G343200 Glyma.06G155700 Glyma.19G262400 Glyma.05G012600 Glyma.02G303800
Glyma.08G057400 Glyma.09G041000 Glyma.12G003300 Glyma.09G281000 Glyma.08G093200 Glyma.08G093000 Glyma.18G003500 Glyma.06G177500 Glyma.15G193800 Glyma.16G143200 Glyma.07G084300 Glyma.20G013000 Glyma.18G238700 Glyma.13G033100 Glyma.17G245500 Glyma.15G144300 Glyma.18G300300 Glyma.07G040100 Glyma.14G201200 Glyma.04G112300 Glyma.09G057800 Glyma.06G154200 Glyma.19G196900 Glyma.15G078000 Glyma.19G056100
Glyma.18G213800 Glyma.19G242300 Glyma.18G190900 Glyma.15G242900 Glyma.15G144600 Glyma.16G144800 Glyma.11G134600 Glyma.15G227700 Glyma.16G151200 Glyma.01G076500 Glyma.06G209200 Glyma.10G298400 Glyma.07G120600 Glyma.17G136400 Glyma.16G138800 Glyma.13G069100 Glyma.12G093000 Glyma.19G169500 Glyma.20G227400 Glyma.17G125900 Glyma.15G003800 Glyma.07G267400 Glyma.03G033400 Glyma.03G199100 Glyma.06G041600
Glyma.12G099700 Glyma.01G187200 Glyma.10G119600 Glyma.02G027300 Glyma.17G052300 Glyma.18G073200 Glyma.07G183500 Glyma.02G063500 Glyma.07G220100 Glyma.13G137200 Glyma.13G028800 Glyma.02G146400 Glyma.19G133000 Glyma.19G040500 Glyma.11G008200 Glyma.01G040000 Glyma.14G209100 Glyma.08G301200 Glyma.10G189300 Glyma.07G210900 Glyma.10G191600 Glyma.10G002200 Glyma.16G109700 Glyma.08G176000 Glyma.10G095000
Glyma.12G087600 Glyma.05G047700 Glyma.05G111200 Glyma.11G123300 Glyma.08G253100 Glyma.13G257100 Glyma.13G308600 Glyma.15G163900 Glyma.11G066300 Glyma.14G206700 Glyma.17G042000 Glyma.08G319300 Glyma.07G270100 Glyma.01G128100 Glyma.14G217000 Glyma.10G145800 Glyma.06G202100 Glyma.02G310500 Glyma.02G233400 Glyma.08G337100 Glyma.08G265500 Glyma.20G077900 Glyma.06G228800 Glyma.07G252400 Glyma.12G034000
Glyma.18G174600 Glyma.02G100300 Glyma.11G077400 Glyma.12G032200 Glyma.06G265700 Glyma.17G036400 Glyma.03G132200 Glyma.20G218600 Glyma.01G212800 Glyma.15G165900 Glyma.17G224500 Glyma.08G190600 Glyma.09G210600 Glyma.19G107300 Glyma.15G096400 Glyma.02G153800 Glyma.06G129000 Glyma.10G252900 Glyma.06G291500 Glyma.11G065700 Glyma.08G344300 Glyma.07G092400 Glyma.06G168200 Glyma.09G093800 Glyma.06G011000
Glyma.06G306100 Glyma.03G033500 Glyma.10G080500 Glyma.16G095500 Glyma.17G215600 Glyma.14G124400 Glyma.11G004100 Glyma.13G032800 Glyma.02G191000 Glyma.08G119600 Glyma.14G042100 Glyma.02G289500 Glyma.07G242700 Glyma.03G190400 Glyma.05G162000 Glyma.08G307900 Glyma.13G033300 Glyma.06G195600 Glyma.16G068400 Glyma.07G065500 Glyma.15G247900 Glyma.07G155800 Glyma.04G188000 Glyma.16G122900 Glyma.06G304700
Glyma.01G223500 Glyma.10G287900 Glyma.12G024300 Glyma.16G158800 Glyma.08G238400 Glyma.12G096900 Glyma.16G007100 Glyma.09G107900 Glyma.01G228700 Glyma.13G107100 Glyma.08G169100 Glyma.13G328600 Glyma.14G095900 Glyma.13G208900 Glyma.11G194200 Glyma.08G345700 Glyma.13G070000 Glyma.17G225300 Glyma.10G143200 Glyma.05G190200 Glyma.08G338600 Glyma.09G216400 Glyma.09G106900 Glyma.18G226600 Glyma.01G035100
Glyma.02G230400 Glyma.20G232800 Glyma.02G038600 Glyma.13G214800 Glyma.17G110300 Glyma.06G199200 Glyma.15G112900 Glyma.06G073600 Glyma.20G012600 Glyma.11G056900 Glyma.16G171400 Glyma.19G010500 Glyma.06G304900 Glyma.15G257700 Glyma.04G195900 Glyma.15G119500 Glyma.08G338500 Glyma.14G139700 Glyma.10G265700 Glyma.01G037000 Glyma.11G051800 Glyma.12G148800 Glyma.18G288500 Glyma.19G077400 Glyma.15G107100
Glyma.15G199300 Glyma.03G204200 Glyma.20G041500 Glyma.12G017900 Glyma.13G257600 Glyma.01G209300 Glyma.06G034400 Glyma.13G026100 Glyma.17G151300 Glyma.08G201700 Glyma.20G245800 Glyma.02G242800 Glyma.19G078500 Glyma.09G179900 Glyma.14G099400 Glyma.04G165200 Glyma.06G225100 Glyma.13G111900 Glyma.16G070900 Glyma.06G066000 Glyma.09G276200 Glyma.15G242700 Glyma.13G344100 Glyma.13G262000 Glyma.02G261100
Glyma.19G117100 Glyma.14G194300 Glyma.18G192900 Glyma.09G159400 Glyma.03G016700 Glyma.18G087200 Glyma.12G090900 Glyma.15G103500 Glyma.U015100 Glyma.10G221000 Glyma.04G111400 Glyma.06G283300 Glyma.16G178700 Glyma.11G189400 Glyma.16G084800 Glyma.14G151700 Glyma.17G111500 Glyma.08G066700 Glyma.11G066200 Glyma.13G275700 Glyma.09G160100 Glyma.16G081600 Glyma.10G155500 Glyma.06G239800 Glyma.15G057800
Glyma.14G090400 Glyma.09G002300 Glyma.13G244800 Glyma.06G082800 Glyma.16G052600 Glyma.08G062600 Glyma.09G201500 Glyma.U011500 Glyma.18G018600 Glyma.01G037100 Glyma.13G361800 Glyma.07G146500 Glyma.13G005800 Glyma.09G276300 Glyma.13G307300 Glyma.03G225100 Glyma.20G148600 Glyma.U042100 Glyma.10G205700 Glyma.05G217700 Glyma.20G115000 Glyma.01G224500 Glyma.11G197700 Glyma.19G025600 Glyma.16G134000
Glyma.08G051200 Glyma.02G242300 Glyma.03G151400 Glyma.05G021800 Glyma.02G100400 Glyma.04G181900 Glyma.13G189700 Glyma.17G112600 Glyma.18G270200 Glyma.11G044700 Glyma.10G124900 Glyma.10G291100 Glyma.02G215900 Glyma.01G087200 Glyma.03G091200 Glyma.06G120600 Glyma.15G197600 Glyma.18G022700 Glyma.19G057300 Glyma.02G048500 Glyma.01G152200 Glyma.16G178000 Glyma.04G167900 Glyma.14G182800 Glyma.16G200900
Glyma.20G023900 Glyma.20G004700 Glyma.06G177600 Glyma.06G050000 Glyma.09G151500 Glyma.12G110600 Glyma.08G051300 Glyma.05G228500 Glyma.14G106700 Glyma.11G074000 Glyma.12G195200 Glyma.03G033300 Glyma.06G197800 Glyma.15G197700 Glyma.10G092800 Glyma.12G020300 Glyma.05G177400 Glyma.09G120000 Glyma.19G192900 Glyma.12G024600 Glyma.17G227500 Glyma.15G077200 Glyma.07G085500 Glyma.06G031200 Glyma.09G231900
Glyma.16G209000 Glyma.01G203900 Glyma.10G279600 Glyma.18G037600 Glyma.05G032000 Glyma.01G078100 Glyma.02G149800 Glyma.11G131300 Glyma.10G231700 Glyma.14G155900 Glyma.02G112000 Glyma.18G082400 Glyma.08G273500 Glyma.11G149500 Glyma.17G024100 Glyma.10G090400 Glyma.17G156900 Glyma.08G148500 Glyma.11G214900 Glyma.11G107100 Glyma.11G207200 Glyma.10G264300 Glyma.13G087100

Regulon: Glyma.01G044600 targets
